Klebsiella pneumoniae CAV1392
=============================

Carbohydrate-active enzymes of this genome, by CAZy family (locus or protein name [GenBank protein]).
Taxonomy ID: 573
Lineage: cellular organisms; Bacteria; Pseudomonadati; Pseudomonadota; Gammaproteobacteria; Enterobacterales; Enterobacteriaceae; Klebsiella; complex; Klebsiella pneumoniae
Glycoside Hydrolases (GH) in 68 proteins; GlycosylTransferases (GT) in 39 proteins; Polysaccharide Lyases (PL) in 1 proteins; Carbohydrate Esterases (CE) in 5 proteins; Carbohydrate-Binding Modules (CBM) in 13 proteins

GH1 (8): ABY63_11420 [AKK86507.1]; ABY63_27535 [AKK89521.1]; ABY63_06835 [AKK85663.1]; ABY63_13695 [AKK86937.1]; ABY63_12740 [AKK86753.1]; ABY63_12825 [AKK86769.1]; ABY63_10125 [AKK86265.1]; ABY63_14125 [AKK87017.1]
GH2 (1): ABY63_04885 (LacZ) [AKK85293.1]
GH3 (2): ABY63_10085 [AKK86257.1]; ABY63_02255 [AKK84795.1]
GH4 (7): ABY63_03645 [AKK85057.1]; ABY63_18460 [AKK87845.1]; ABY63_20655 [AKK88246.1]; ABY63_05325 [AKK85376.1]; ABY63_02970 [AKK84932.1]; ABY63_21425 [AKK89766.1]; ABY63_18085 [AKK87774.1]
GH5+CBM35 (1): ABY63_12830 [AKK86770.1]
GH8 (2): ABY63_17415 [AKK87645.1]; ABY63_17375 [AKK87637.1]
GH13 (4): ABY63_06180 [AKK85537.1]; ABY63_09320 [AKK86123.1]; ABY63_21435 [AKK88389.1]; ABY63_17665 (MalS) [AKK87693.1]
GH18 (1): ABY63_02740 [AKK84888.1]
GH23 (7): ABY63_14465 (MltC) [AKK87085.1]; ABY63_22480 [AKK89775.1]; ABY63_20325 [AKK88184.1]; ABY63_00170 [AKK84397.1]; ABY63_08670 (EmtA) [AKK86005.1]; ABY63_11710 [AKK86564.1]; ABY63_25460 [AKK89140.1]
GH23+CBM50+CBM50 (1): ABY63_23775 (MltD) [AKK88817.1]
GH24 (2): ABY63_27815 [AKK89575.1]; ABY63_25360 [AKK89122.1]
GH31 (2): ABY63_27565 [AKK89527.1]; ABY63_18095 [AKK87776.1]
GH32 (2): ABY63_13755 [AKK89719.1]; ABY63_25685 [AKK89184.1]
GH33 (1): ABY63_05005 [AKK85315.1]
GH36 (1): ABY63_19045 [AKK87957.1]
GH37 (2): ABY63_17305 (TreF) [AKK87623.1]; ABY63_08660 (TreA) [AKK86003.1]
GH42 (1): ABY63_24885 [AKK89031.1]
GH43 (1): ABY63_23165 [AKK88712.1]
GH43+CBM91 (2): ABY63_21770 [AKK88453.1]; ABY63_14900 [AKK87166.1]
GH53 (1): ABY63_24880 [AKK89030.1]
GH77 (1): ABY63_16880 (MalQ) [AKK87541.1]
GH78 (2): ABY63_06105 [AKK85522.1]; ABY63_06455 [AKK85591.1]
GH102 (1): ABY63_13330 (MltA) [AKK86867.1]
GH103 (1): ABY63_12650 [AKK86735.1]
GH104 (1): ABY63_12070 [AKK86630.1]
GH105 (1): ABY63_09160 [AKK86095.1]
GH108 (1): ABY63_03425 [AKK85017.1]
GH186 (2): ABY63_02040 (MdoG) [AKK84752.1]; ABY63_06750 (MdoD) [AKK85646.1]
GHnc (4): ABY63_17660 [AKK87692.1]; ABY63_14720 [AKK87132.1]; ABY63_00960 [AKK84541.1]; ABY63_02210 [AKK84786.1]
GT2 (9): ABY63_17190 [AKK87602.1]; ABY63_17385 (BcsA) [AKK87639.1]; ABY63_02045 [AKK84753.1]; ABY63_20725 [AKK88259.1]; ABY63_17790 [AKK87718.1]; ABY63_17865 [AKK87733.1]; ABY63_09755 [AKK86196.1]; ABY63_09765 [AKK89695.1]; ABY63_17855 [AKK87731.1]
GT4 (5): ABY63_09675 [AKK86182.1]; ABY63_17845 [AKK87729.1]; ABY63_09680 [AKK86183.1]; ABY63_17850 [AKK87730.1]; ABY63_09760 [AKK86197.1]
GT4+GT4 (1): ABY63_09685 [AKK86184.1]
GT5 (1): ABY63_16930 (GlgA) [AKK87551.1]
GT9 (5): ABY63_17840 [AKK87728.1]; ABY63_17810 [AKK87722.1]; ABY63_17830 [AKK87726.1]; ABY63_02630 [AKK84866.1]; ABY63_17815 [AKK87723.1]
GT19 (1): ABY63_23620 (LpxB) [AKK88793.1]
GT20 (1): ABY63_09175 [AKK86098.1]
GT26 (1): ABY63_19525 [AKK88043.1]
GT28 (1): ABY63_23045 (MurG) [AKK88690.1]
GT30 (1): ABY63_17860 [AKK87732.1]
GT35 (2): ABY63_16885 [AKK87542.1]; ABY63_16925 [AKK87550.1]
GT51 (4): ABY63_15945 (MtgA) [AKK87365.1]; ABY63_11545 [AKK86532.1]; ABY63_23465 (MrcB) [AKK88765.1]; ABY63_16780 (MrcA) [AKK87522.1]
GT56 (1): ABY63_19515 [AKK88041.1]
GT73 (1): ABY63_17820 [AKK87724.1]
GT83 (1): ABY63_17175 (ArnT) [AKK87599.1]
GT119 (2): ABY63_23040 [AKK88689.1]; ABY63_26605 [AKK89362.1]
GT120 (1): ABY63_19520 [AKK88042.1]
GT121 (1): ABY63_17825 [AKK87725.1]
PL22 (1): ABY63_13790 [AKK86955.1]
CE4 (1): ABY63_05890 [AKK85482.1]
CE4+GH153 (1): ABY63_20730 (PgaB) [AKK89759.1]
CE8 (1): ABY63_27230 [AKK89464.1]
CE9 (1): ABY63_26770 (NagA) [AKK89386.1]
CE11 (1): ABY63_23075 (LpxC) [AKK88696.1]
CBM34+GH13 (1): ABY63_24435 [AKK88942.1]
CBM41+CBM48+GH13 (1): ABY63_23440 [AKK88761.1]
CBM48+GH13 (2): ABY63_16940 [AKK87553.1]; ABY63_16945 [AKK87554.1]
CBM50 (4): ABY63_05540 [AKK85415.1]; ABY63_09070 [AKK86077.1]; ABY63_14050 [AKK87004.1]; ABY63_13000 (NlpD) [AKK86803.1]